Pathway: Fatty acid degradation - Parathermosynechococcus lividus
KEGG pathway slw00071
Organism: Parathermosynechococcus lividus (Prokaryotes > Bacteria > Cyanobacteriota > Parathermosynechococcus)
Projected from a reference pathway through KEGG orthologs, so not all of it need apply to this organism.
Class: Metabolism > Lipid metabolism

[Reactions]
* Hexadecanoic acid <=> Palmitoyl-CoA. ATP + Hexadecanoic acid + CoA <=> AMP + Palmitoyl-CoA + Diphosphate (R01280, EC 6.2.1.3). Catalysed by long-chain-fatty-acid---CoA ligase: BRW62_06660.
* Primary alcohol <=> Aldehyde. Primary alcohol + NAD+ <=> Aldehyde + NADH + H+ (R00623, EC 1.1.1.1). Catalysed by acetaldehyde dehydrogenase / alcohol dehydrogenase: BRW62_11895.

[Modules complete in this genome]
* beta-Oxidation, acyl-CoA synthesis (M00086)
